Pathway: Citrate cycle (TCA cycle) - Corynebacterium aurimucosum
KEGG pathway car00020
Organism: Corynebacterium aurimucosum (Prokaryotes > Bacteria > Actinomycetota > Corynebacterium)
The steps and any description are KEGG's general ones. This genome's genes are matched to them by orthology.
Class: Metabolism > Carbohydrate metabolism

## Citrate cycle (TCA cycle, Krebs cycle) (module M00009, complete in this genome)
1) Acetyl-CoA + Oxaloacetate <=> Citrate. Citrate + CoA <=> Acetyl-CoA + H2O + Oxaloacetate (R00351, EC 2.3.3.1, 2.3.3.5). Catalysed by citrate synthase: gltA (cauri_0767); 2-methylcitrate synthase: prpC (cauri_0544).
2) Citrate <=> Isocitrate. Citrate <=> cis-Aconitate + H2O (R01325, EC 4.2.1.3). Catalysed by aconitate hydratase: acn (cauri_1236). Then: Isocitrate <=> cis-Aconitate + H2O (R01900, EC 4.2.1.3). Catalysed by aconitate hydratase: acn. Alternatively: Citrate <=> Isocitrate (R01324, EC 4.2.1.3). Catalysed by aconitate hydratase: acn.
3) Isocitrate => 2-Oxoglutarate. Isocitrate + NADP+ <=> Oxalosuccinate + NADPH + H+ (R01899, EC 1.1.1.42). Catalysed by isocitrate dehydrogenase: icd (cauri_0526). Then: Oxalosuccinate <=> 2-Oxoglutarate + CO2 (R00268, EC 1.1.1.42). Catalysed by isocitrate dehydrogenase: icd. Alternatively: Isocitrate + NADP+ <=> 2-Oxoglutarate + CO2 + NADPH + H+ (R00267, EC 1.1.1.42). Catalysed by isocitrate dehydrogenase: icd.
4) 2-Oxoglutarate + Enzyme N6-(lipoyl)lysine => [Dihydrolipoyllysine-residue succinyltransferase] S-succinyldihydrolipoyllysine. 2-Oxoglutarate + Thiamin diphosphate <=> 3-Carboxy-1-hydroxypropyl-ThPP + CO2 (R00621, EC 1.2.4.2). Catalysed by multifunctional 2-oxoglutarate metabolism enzyme: sucA (cauri_1009). Then: 3-Carboxy-1-hydroxypropyl-ThPP + Enzyme N6-(lipoyl)lysine <=> [Dihydrolipoyllysine-residue succinyltransferase] S-succinyldihydrolipoyllysine + Thiamin diphosphate (R03316, EC 1.2.4.2). Catalysed by multifunctional 2-oxoglutarate metabolism enzyme: sucA. Alternatively: 2-Oxoglutarate + Enzyme N6-(lipoyl)lysine <=> [Dihydrolipoyllysine-residue succinyltransferase] S-succinyldihydrolipoyllysine + CO2 (R01700, EC 1.2.4.2). Catalysed by multifunctional 2-oxoglutarate metabolism enzyme: sucA.
5) [Dihydrolipoyllysine-residue succinyltransferase] S-succinyldihydrolipoyllysine <=> Succinyl-CoA + Enzyme N6-(dihydrolipoyl)lysine. Succinyl-CoA + Enzyme N6-(dihydrolipoyl)lysine <=> CoA + [Dihydrolipoyllysine-residue succinyltransferase] S-succinyldihydrolipoyllysine (R02570, EC 2.3.1.61). Catalysed by multifunctional 2-oxoglutarate metabolism enzyme: sucA.
6) Enzyme N6-(dihydrolipoyl)lysine <=> Enzyme N6-(lipoyl)lysine. Enzyme N6-(dihydrolipoyl)lysine + NAD+ <=> Enzyme N6-(lipoyl)lysine + NADH + H+ (R07618, EC 1.8.1.4). Catalysed by dihydrolipoyl dehydrogenase: lpd (cauri_0254).
7) Succinyl-CoA <=> Succinate. ATP + Succinate + CoA <=> ADP + Orthophosphate + Succinyl-CoA (R00405, EC 6.2.1.5). Catalysed by succinyl-CoA synthetase alpha subunit: sucD (cauri_2062); succinyl-CoA synthetase beta subunit: sucC (cauri_2063). Alternatively: Succinyl-CoA + Acetate <=> Acetyl-CoA + Succinate (R10343, EC 2.8.3.18). Catalysed by succinyl-CoA:acetate CoA-transferase: cat1 (cauri_2148).
8) Succinate <=> Fumarate. Quinone + Succinate <=> Hydroquinone + Fumarate (R02164, EC 1.3.5.1). Catalysed by succinate dehydrogenase flavoprotein subunit: sdhA (cauri_0258); succinate dehydrogenase iron-sulfur subunit: sdhB (cauri_0259); succinate dehydrogenase cytochrome b subunit: sdhC (cauri_0257).
9) Fumarate <=> (S)-Malate. (S)-Malate <=> Fumarate + H2O (R01082, EC 4.2.1.2). Catalysed by fumarate hydratase, class II: fum (cauri_0937).
10) (S)-Malate => Oxaloacetate. (S)-Malate + NAD+ <=> Oxaloacetate + NADH + H+ (R00342, EC 1.1.1.37). Catalysed by malate dehydrogenase: mdh (cauri_1878). Alternatively: (S)-Malate + Quinone <=> Oxaloacetate + Hydroquinone (R00361, EC 1.1.5.4). Catalysed by malate dehydrogenase (quinone): mqo (cauri_1541).

## Pyruvate oxidation, pyruvate => acetyl-CoA (module M00307, complete in this genome)
1) Pyruvate + Thiamin diphosphate => 2-(alpha-Hydroxyethyl)thiamine diphosphate. Pyruvate + Thiamin diphosphate <=> 2-(alpha-Hydroxyethyl)thiamine diphosphate + CO2 (R00014, EC 1.2.4.1). Catalysed by pyruvate dehydrogenase E1 component: aceE (cauri_1750).
2) 2-(alpha-Hydroxyethyl)thiamine diphosphate + Enzyme N6-(lipoyl)lysine <=> [Dihydrolipoyllysine-residue acetyltransferase] S-acetyldihydrolipoyllysine + Thiamin diphosphate (R03270, EC 1.2.4.1). Catalysed by pyruvate dehydrogenase E1 component: aceE.
3) [Dihydrolipoyllysine-residue acetyltransferase] S-acetyldihydrolipoyllysine <=> Acetyl-CoA + Enzyme N6-(dihydrolipoyl)lysine. Acetyl-CoA + Enzyme N6-(dihydrolipoyl)lysine <=> CoA + [Dihydrolipoyllysine-residue acetyltransferase] S-acetyldihydrolipoyllysine (R02569, EC 2.3.1.12). Catalysed by pyruvate dehydrogenase E2 component (dihydrolipoyllysine-residue acetyltransferase): sucB (cauri_1711).
  Alternative to steps 1-3: Pyruvate => Acetyl-CoA. Pyruvate + CoA + NAD+ <=> Acetyl-CoA + CO2 + NADH + H+ (R00209, EC 1.2.1.104). Catalysed by pyruvate dehydrogenase E1 component: aceE; dihydrolipoyl dehydrogenase: lpd; pyruvate dehydrogenase E2 component (dihydrolipoyllysine-residue acetyltransferase): sucB.
4) Enzyme N6-(dihydrolipoyl)lysine <=> Enzyme N6-(lipoyl)lysine. Reaction R07618 (lpd), as in step 6 of module M00009.

## Further reactions
  Oxaloacetate => Phosphoenolpyruvate. GTP + Oxaloacetate <=> GDP + Phosphoenolpyruvate + CO2 (R00431, EC 4.1.1.32). Catalysed by phosphoenolpyruvate carboxykinase (GTP): pck (cauri_2359).
  Oxaloacetate => Phosphoenolpyruvate. ITP + Oxaloacetate <=> IDP + Phosphoenolpyruvate + CO2 (R00726, EC 4.1.1.32). Catalysed by phosphoenolpyruvate carboxykinase (GTP): pck.
  Pyruvate => Oxaloacetate. ATP + Pyruvate + HCO3- <=> ADP + Orthophosphate + Oxaloacetate (R00344, EC 6.4.1.1). Catalysed by pyruvate carboxylase: pyc (cauri_0550).

## Modules complete in this genome
  Citrate cycle, first carbon oxidation, oxaloacetate => 2-oxoglutarate (M00010)
  Citrate cycle, second carbon oxidation, 2-oxoglutarate => oxaloacetate (M00011)
  Gluconeogenesis, oxaloacetate => fructose-6P (M00003)
  Citrate cycle (TCA cycle, Krebs cycle) (M00009)
  Pyruvate oxidation, pyruvate => acetyl-CoA (M00307)
  Methylcitrate cycle (M00982)
